Solute transport > primary active transport > P-type ATPase superfamily > P2 family > P2A-type calcium cation-transporting ATPase (ECA)
Solanum lycopersicum, MapMan bin assignment (PLAZA 5.0)

Identifier: 24.1.2.2.1
Parent bin: Solute transport > primary active transport > P-type ATPase superfamily > P2 family

Genes assigned to this bin (4):
LCA1, LOC101257236, Solyc07g022780.2, Solyc07g022790.4
